IMP biosynthesis via salvage pathway in Mucilaginibacter psychrotolerans

Class: Purine metabolism. Proteins placed by automatic annotation (unreviewed entries).

Sub-pathway: IMP from hypoxanthine
Step 1 of 1: hypoxanthine phosphoribosyltransferase (EC 2.4.2.8). Genes: hpt (E2R66_03680, A0A4Y8SP08)
  GMP + diphosphate = guanine + 5-phospho-alpha-D-ribose 1-diphosphate [RHEA:25424]
  IMP + diphosphate = hypoxanthine + 5-phospho-alpha-D-ribose 1-diphosphate [RHEA:17973]
